DNA replication Initiation

Organism: Nelumbo nucifera
Source: Plant Reactome R-NNU-9675824; GO: DNA replication initiation (GO:0006270)

Inferred computationally, by protein orthology, from the curated rice pathway; names of forms and residue numbers follow that pathway's proteins.

Parent pathway: Synthesis of DNA

Steps (the source gives no order):

Reaction 1: MCM2-7 mediated fork unwinding
Inputs: Replication Fork
Outputs: Unwound Replication Fork
Compartment: nucleoplasm
Catalysed by: MCM2-7, helicase activity
Where:
  MCM2-7 = complex of 4 NNU_12456-RA, NNU_03541-RA, Homologues of MCM4
  Homologues of MCM4 = any of NNU_05874-RA, NNU_06437-RA
Follows, from another pathway: Loading of MCM2-7 (in Assembly of pre-replication complex)
Leads on, in another pathway, to: Leading strand synthesis; Lagging strand synthesis

Reaction 2: Synthesis of 20 nucelotide primer at origin
Inputs: RNA primer:origin duplex:DNA polymerase alpha:primase complex + dATP + dCTP + dGTP + dTTP
Outputs: RNA primer:origin duplex:DNA primer
Compartment: nucleoplasm
Catalysed by: DNA polymerase alpha:primase, DNA-directed DNA polymerase activity (EC 2.7.7.7)
Where:
  RNA primer:origin duplex:DNA polymerase alpha:primase complex = complex of RNA primer, origin of replication, DNA polymerase alpha:primase
  DNA polymerase alpha:primase = complex of NNU_13589-RA, Ghost homologue of POLA2, Ghost homologue of POLA3, Ghost homologue of POLA4
  RNA primer:origin duplex:DNA primer = complex of DNA primer, RNA primer:origin duplex:DNA polymerase alpha:primase complex
Leads on, in another pathway, to: Binding of RFC (in Leading strand synthesis)

Participating genes (5): NNU_03541-RA, NNU_05874-RA, NNU_06437-RA, NNU_12456-RA, NNU_13589-RA